A KEGG organism pathway
Organism: Vicugna pacos (alpaca) (Eukaryotes > Animals > Mammals > Artiodactyla)
Genes are placed on KEGG's reference pathway by orthology. The organism may not use every step.

[Interactions and regulation (reference wiring, genes placed by orthology)]
  Acetylcholine activates CHRNA6.
  Nicotine binds CHRNA6.
  4-Aminobutanoate activates GABRA1 group (GABRA1, GABRA6, GABRA3, GABRA5, GABRA2, GABRA4, GABRB3, GABRB2, GABRB1, GABRG3, GABRG1, GABRG2, GABRD, GABRE, GABRQ, GABRP, GABRR2, GABRR1, GABRR3).
  Acetylcholine activates CHRNA4/CHRNB2.
  Nicotine binds CHRNA4/CHRNB2.
  Acetylcholine activates CHRNA7.
  Nicotine activates CHRNA7.
  L-Glutamate activates GRIN1 group (GRIN1, GRIN2A, GRIN2B, GRIN2C, GRIN2D, GRIN3A, GRIN3B) and GRIA1 group (GRIA1, GRIA2, GRIA3, GRIA4).

[Genes]
  CACNA1A (102529757): LOW QUALITY PROTEIN: voltage-dependent P/Q-type calcium channel subunit alpha-1A [K04344]
  CHRNA4 (102525304): neuronal acetylcholine receptor subunit alpha-4 [K04806]
  CHRNA6 (102527106): neuronal acetylcholine receptor subunit alpha-6 [K04808]
  CHRNA7 (102528718): neuronal acetylcholine receptor subunit alpha-7 [K04809]
  CHRNB2 (102527523): neuronal acetylcholine receptor subunit beta-2 [K04813]
  CACNA1B (102539072): LOW QUALITY PROTEIN: voltage-dependent N-type calcium channel subunit alpha-1B [K04849]
  GABRA1 (102524989): gamma-aminobutyric acid receptor subunit alpha-1 [K05175]
  GABRA6 (102525239): gamma-aminobutyric acid receptor subunit alpha-6 [K05175]
  GABRA3 (102529360): gamma-aminobutyric acid receptor subunit alpha-3 [K05175]
  GABRA5 (102531410): gamma-aminobutyric acid receptor subunit alpha-5 isoform X1 [K05175]
  GABRA2 (102540354): gamma-aminobutyric acid receptor subunit alpha-2 isoform X2 [K05175]
  GABRA4 (102540847): gamma-aminobutyric acid receptor subunit alpha-4 [K05175]
  GABRB3 (102531167): gamma-aminobutyric acid receptor subunit beta-3 [K05181]
  GABRB2 (102539453): gamma-aminobutyric acid receptor subunit beta-2 [K05181]
  GABRB1 (102541512): gamma-aminobutyric acid receptor subunit beta-1 isoform X2 [K05181]
  GABRD (102537249): gamma-aminobutyric acid receptor subunit delta [K05184]
  GABRE (102532236): gamma-aminobutyric acid receptor subunit epsilon isoform X1 [K05185]
  GABRG3 (102535641): gamma-aminobutyric acid receptor subunit gamma [K05186]
  GABRG1 (102540108): gamma-aminobutyric acid receptor subunit gamma-1 [K05186]
  GABRG2 (102545921): gamma-aminobutyric acid receptor subunit gamma-2 isoform X1 [K05186]
  GABRP (102540674): gamma-aminobutyric acid receptor subunit pi isoform X2 [K05189]
  GABRR2 (102536789): LOW QUALITY PROTEIN: gamma-aminobutyric acid receptor subunit rho-2 [K05190]
  GABRR1 (102537030): gamma-aminobutyric acid receptor subunit rho-1 [K05190]
  GABRR3 (102538425): gamma-aminobutyric acid receptor subunit rho-3 [K05190]
  GABRQ (102532978): gamma-aminobutyric acid receptor subunit theta [K05192]
  GRIA1 (102529534): glutamate receptor 1 isoform X1 [K05197]
  GRIA2 (102542018): glutamate receptor 2 isoform X3 [K05198]
  GRIA3 (102544562): glutamate receptor 3 isoform X1 [K05199]
  GRIA4 (102539059): glutamate receptor 4 isoform X1 [K05200]
  GRIN1 (102542783): glutamate receptor ionotropic, NMDA 1 [K05208]
  GRIN2A (102528001): glutamate receptor ionotropic, NMDA 2A [K05209]
  GRIN2B (102537026): glutamate receptor ionotropic, NMDA 2B [K05210]
  GRIN2C (102527963): glutamate receptor ionotropic, NMDA 2C [K05211]
  GRIN2D (102532699): glutamate receptor ionotropic, NMDA 2D [K05212]
  GRIN3A (102543122): glutamate receptor ionotropic, NMDA 3A [K05213]
  GRIN3B (102529035): glutamate receptor ionotropic, NMDA 3B [K05214]
  SLC17A6 (102525208): MFS transporter, ACS family, solute carrier family 17 (sodium-dependent inorganic phosphate cotransporter), member 6/7/8 [K12302]
  SLC17A7 (102539356): MFS transporter, ACS family, solute carrier family 17 (sodium-dependent inorganic phosphate cotransporter), member 6/7/8 [K12302]
  SLC17A8 (102540110): MFS transporter, ACS family, solute carrier family 17 (sodium-dependent inorganic phosphate cotransporter), member 6/7/8 [K12302]
  SLC32A1 (102544383): vesicular inhibitory amino acid transporter [K15015]

This pathway is Nicotine addiction - Vicugna pacos (alpaca).
KEGG pathway vpc05033
Class: Human Diseases > Substance dependence
